# Peroxisome - Jannaschia sp. CCS1
KEGG pathway jan04146
Organism: Jannaschia sp. CCS1 (Prokaryotes > Bacteria > Alphaproteobacteria > Jannaschia)
The steps and any description are KEGG's general ones. This genome's genes are matched to them by orthology.
Class: Cellular Processes > Transport and catabolism

Genes:
* Jann_1256: AMP-dependent synthetase and ligase [K01897; EC 6.2.1.3]
* Jann_4012: AMP-dependent synthetase and ligase [K01897; EC 6.2.1.3]
* Jann_3868: NUDIX hydrolase [K03426; EC 3.6.1.22]
* Jann_1162: aminotransferase class V [K00830; EC 2.6.1.44, 2.6.1.45, 2.6.1.51]
* Jann_3472: aminotransferase class V [K00830; EC 2.6.1.44, 2.6.1.45, 2.6.1.51]
* Jann_2371: isocitrate dehydrogenase NADP-dependent [K00031; EC 1.1.1.42]
* Jann_2372: isocitrate dehydrogenase (NADP) [K00031; EC 1.1.1.42]
* Jann_1149: hydroxymethylglutaryl-CoA lyase [K01640; EC 4.1.3.4]
* Jann_3783: hydroxymethylglutaryl-CoA lyase [K01640; EC 4.1.3.4]
* Jann_2189: Superoxide dismutase [K04564; EC 1.15.1.1]
* Jann_2602: serine-glyoxylate aminotransferase apoenzyme [K00830; EC 2.6.1.44, 2.6.1.45, 2.6.1.51]
